Organism: Flavobacterium oncorhynchi. Proteins placed by automatic annotation (unreviewed entries).

Member: molybdopterin adenylyltransferase (EC 2.7.7.75). Genes: B0A75_02625 (A0A226I8M8)
  molybdopterin + ATP + H(+) = adenylyl-molybdopterin + diphosphate [RHEA:31331]
Member: molybdopterin molybdotransferase (EC 2.10.1.1). Genes: B0A75_02595 (A0A226I9B0)
  adenylyl-molybdopterin + molybdate = Mo-molybdopterin + AMP + H(+) [RHEA:35047]
Member: GTP 3',8-cyclase (EC 4.1.99.22). Genes: B0A75_02630 (A0A226I807)
  GTP + AH2 + S-adenosyl-L-methionine = (8S)-3',8-cyclo-7,8-dihydroguanosine 5'-triphosphate + 5'-deoxyadenosine + L-methionine + A + H(+) [RHEA:49576]

Pathway: molybdopterin biosynthesis (cofactor biosynthesis) in Flavobacterium oncorhynchi.
